Organism: Chondromyces apiculatus DSM 436. Proteins placed by automatic annotation (unreviewed entries).

Sub-pathway: D-alanine from L-alanine
Step 1 of 1: alanine racemase (EC 5.1.1.1). Genes: CAP_2918 (A0A017T8Q3)
  L-alanine = D-alanine [RHEA:20249]

Pathway: D-alanine biosynthesis (amino-acid biosynthesis) in Chondromyces apiculatus DSM 436.
